MapMan bin: Cell division > cell cycle organisation > sister chromatid separation > cohesin loading > adherin-recruiting kinase (CDC7)
Species: Manihot esculenta
Database: MapMan bin assignment (MapMan store resource 540)
Identifier: 13.2.5.2.2
Parent bin: Cell division > cell cycle organisation > sister chromatid separation > cohesin loading

Genes assigned to this bin (1):
- LOC110619968 (uncharacterized LOC110619968)
